A KEGG organism pathway
Organism: Metabacillus rhizosphaerae (Prokaryotes > Bacteria > Bacilli > Metabacillus)
The steps and any description are KEGG's general ones. This genome's genes are matched to them by orthology.

## Interactions and regulation (reference wiring, genes placed by orthology)
Key: -> activation, -| inhibition, => induced expression, =| repressed expression, --- binding, -+- dissociation, ..> indirect effect, -/- lost interaction, ... state change.
WCV66_10030 [luxS] is linked to R-THMF (relation type not given)
comX is linked to WCV66_08110 [comP] via ComX pheromone
WCV66_08110 [comP] -> WCV66_08115 [comA] (phosphorylation)
WCV66_04655 [spo0F] -> spo0A (phosphorylation)

## Genes
WCV66_10030: S-ribosylhomocysteine lyase [K07173; EC 4.4.1.21]
hfq (WCV66_19275): (GenBank) RNA chaperone Hfq [K03666]
trpE (WCV66_13410): (GenBank) anthranilate synthase component I [K01657; EC 4.1.3.27]
WCV66_10895: AMP-binding protein [K01897; EC 6.2.1.3]
WCV66_21230: long-chain fatty acid--CoA ligase [K01897; EC 6.2.1.3]
WCV66_26325: fatty acid--CoA ligase family protein [K01897; EC 6.2.1.3]
WCV66_02275: GTP cyclohydrolase II [K01497; EC 3.5.4.25]
WCV66_09190: GTP cyclohydrolase II [K01497; EC 3.5.4.25]
ribD (WCV66_02270): (GenBank) bifunctional diaminohydroxyphosphoribosylaminopyrimidine deaminase/5-amino-6-(5-phosphoribosylamino)uracil reductase RibD [K11752; EC 3.5.4.26, 1.1.1.193]
WCV66_02235: DMT family transporter [K09936]
WCV66_16175: DMT family transporter [K09936]
WCV66_16180: DMT family transporter [K09936]
WCV66_25845: peptide ABC transporter substrate-binding protein [K15580]
opp3b (WCV66_25840): (GenBank) oligopeptide ABC transporter permease [K15581]
opp3C (WCV66_25835): (GenBank) oligopeptide ABC transporter permease [K15582]
WCV66_17910: ABC transporter ATP-binding protein [K10823]
WCV66_25830: ABC transporter ATP-binding protein [K15583]
WCV66_17915: dipeptide/oligopeptide/nickel ABC transporter ATP-binding protein [K10823]
WCV66_25825: ATP-binding cassette domain-containing protein [K10823]
WCV66_05425: ABC transporter substrate-binding protein [K02035]
WCV66_12410: ABC transporter substrate-binding protein [K02035]
nikA (WCV66_17895): (GenBank) nickel ABC transporter substrate-binding protein [K02035]
WCV66_04270: ABC transporter permease subunit [K02033]
WCV66_05430: ABC transporter permease [K02033]
WCV66_12415: ABC transporter permease [K02033]
nikB (WCV66_17900): (GenBank) nickel ABC transporter permease [K02033]
WCV66_04275: ABC transporter permease subunit [K02034]
WCV66_05435: ABC transporter permease [K02034]
nikC (WCV66_12420): (GenBank) nickel transporter permease [K02034]
nikC (WCV66_17905): (GenBank) nickel transporter permease [K02034]
WCV66_05440: ABC transporter ATP-binding protein [K02031]
WCV66_12400: ABC transporter ATP-binding protein [K02031]
WCV66_05445: oligopeptide/dipeptide ABC transporter ATP-binding protein [K02032]
WCV66_12405: dipeptide ABC transporter ATP-binding protein [K02032]
spoIIIJ (WCV66_03515): (GenBank) YidC family membrane integrase SpoIIIJ [K03217]
yidC (WCV66_24205): (GenBank) membrane protein insertase YidC [K03217]
comX (WCV66_08105): (GenBank) competence pheromone ComX [K02253]
WCV66_08100: polyprenyl synthetase family protein [K02251]
WCV66_08110: histidine kinase [K07680; EC 2.7.13.3]
WCV66_08115: response regulator transcription factor [K07691]
WCV66_05820: competence protein ComK [K02250]
WCV66_26235: competence protein ComK [K02250]
secDF (WCV66_11340): (GenBank) protein translocase subunit SecDF [K12257]
secE (WCV66_02860): (GenBank) preprotein translocase subunit SecE [K03073]
secE (WCV66_24050): (GenBank) preprotein translocase subunit SecE [K03073]
secG (WCV66_06700): (GenBank) preprotein translocase subunit SecG [K03075]
secY (WCV66_02685): (GenBank) preprotein translocase subunit SecY [K03076]
secY (WCV66_24045): (GenBank) preprotein translocase subunit SecY [K03076]
yajC (WCV66_11310): (GenBank) preprotein translocase subunit YajC [K03210]
secA (WCV66_06105): (GenBank) preprotein translocase subunit SecA [K03070; EC 7.4.2.8]
ftsY (WCV66_19950): (GenBank) signal recognition particle-docking protein FtsY [K03110]
ffh (WCV66_19940): (GenBank) signal recognition particle protein [K03106; EC 3.6.5.4]
WCV66_05985: response regulator transcription factor [K07692]
WCV66_04655: response regulator [K02490]
WCV66_11205: sporulation initiation phosphotransferase
spo0A (WCV66_12575): (GenBank) sporulation transcription factor Spo0A [K07699]

Name of this pathway: Quorum sensing - Metabacillus rhizosphaerae
KEGG pathway mrl02024
Class: Cellular Processes > Cellular community - prokaryotes
